Flp/Tad pili in Candidatus Pelagibacter IMCC9063

Genome GCF_000195085.1 (Alphaproteobacteria); 1 of 12 orthologous groups present.

- TadD, Flp/Tad pilus assembly pilotin TadD, contains TPR repeats (COG5010): SAR11G3_RS03305 (WP_013695348.1, 521 aa)
Not found in this genome: CpaA (COG4960), CpaB (COG3745), CpaC (COG4964), CpaE (COG4963), CpaF (COG4962), Flp (COG3847), RcpB (COG6008), TadB (COG4965), TadC (COG2064), TadE (COG4961), TadF (COG6007)
